L-threonine biosynthesis in Marinobacter daqiaonensis

Class: Amino-acid biosynthesis. Proteins placed by automatic annotation (unreviewed entries).

Sub-pathway: L-threonine from L-aspartate
Step 1 of 5: aspartate kinase (EC 2.7.2.4). Genes: SAMN05216203_0069 (A0A1I6GGN2)
  L-aspartate + ATP = 4-phospho-L-aspartate + ADP [RHEA:23776]
Step 2 of 5: aspartate-semialdehyde dehydrogenase (EC 1.2.1.11). Genes: asd (SAMN05216203_0535, A0A1I6GWJ8)
  L-aspartate 4-semialdehyde + phosphate + NADP(+) = 4-phospho-L-aspartate + NADPH + H(+) [RHEA:24284]
Step 3 of 5: homoserine dehydrogenase (EC 1.1.1.3). Genes: SAMN05216203_2741 (A0A1I6J7D6)
  L-homoserine + NAD(+) = L-aspartate 4-semialdehyde + NADH + H(+) [RHEA:15757]
Step 5 of 5: threonine synthase (EC 4.2.3.1). Genes: SAMN05216203_2742 (A0A1I6J7I7)
  O-phospho-L-homoserine + H2O = L-threonine + phosphate [RHEA:10840]
